One carbon pool by folate - Photobacterium piscicola
KEGG pathway ppil00670
Organism: Photobacterium piscicola (Prokaryotes > Bacteria > other Gammaproteobacteria > Photobacterium)
Genes are placed on KEGG's reference pathway by orthology. The organism may not use every step.
Only part of this genome's gene assignments is listed here.
Class: Metabolism > Metabolism of cofactors and vitamins

C1-unit interconversion, prokaryotes (module M00140, partly present)
(1) Tetrahydrofolate <=> 5,10-Methylenetetrahydrofolate. 5,10-Methylenetetrahydrofolate + Glycine + H2O <=> Tetrahydrofolate + L-Serine (R00945, EC 2.1.2.1). Catalysed by glycine hydroxymethyltransferase: glyA (ACJZU6_12790).
(2) 5,10-Methylenetetrahydrofolate <=> 5,10-Methenyltetrahydrofolate. 5,10-Methylenetetrahydrofolate + NADP+ <=> 5,10-Methenyltetrahydrofolate + NADPH (R01220, EC 1.5.1.5). Catalysed by methylenetetrahydrofolate dehydrogenase (NADP+) / methenyltetrahydrofolate cyclohydrolase: folD (ACJZU6_06075).
(3) 5,10-Methenyltetrahydrofolate <=> 10-Formyltetrahydrofolate. 5,10-Methenyltetrahydrofolate + H2O <=> 10-Formyltetrahydrofolate + H+ (R01655, EC 3.5.4.9). Catalysed by methylenetetrahydrofolate dehydrogenase (NADP+) / methenyltetrahydrofolate cyclohydrolase: folD.
(4) 10-Formyltetrahydrofolate <=> Tetrahydrofolate. Reaction R00943.

Further reactions
L-Methionine => S-Adenosyl-L-methionine. Orthophosphate + Diphosphate + S-Adenosyl-L-methionine <=> ATP + L-Methionine + H2O (R00177, EC 2.5.1.6). Catalysed by S-adenosylmethionine synthetase: metK (ACJZU6_03980).
5-Methyltetrahydrofolate <=> Tetrahydrofolate. 5-Methyltetrahydrofolate + L-Homocysteine <=> Tetrahydrofolate + L-Methionine (R00946, EC 2.1.1.13). Catalysed by 5-methyltetrahydrofolate--homocysteine methyltransferase: metH (ACJZU6_03170).
Tetrahydrofolate <=> 5,10-Methylenetetrahydrofolate. [Protein]-S8-aminomethyldihydrolipoyllysine + Tetrahydrofolate <=> Dihydrolipoylprotein + 5,10-Methylenetetrahydrofolate + Ammonia (R04125, EC 2.1.2.10). Catalysed by glycine cleavage system T protein (aminomethyltransferase): gcvT (ACJZU6_20350).
5,10-Methylenetetrahydrofolate <=> Dihydrofolate. dUMP + 5,10-Methylenetetrahydrofolate <=> Dihydrofolate + dTMP (R02101, EC 2.1.1.45). Catalysed by thymidylate synthase: ACJZU6_13725.
Dihydrofolate <=> Tetrahydrofolate. Tetrahydrofolate + NAD+ <=> Dihydrofolate + NADH + H+ (R00936, EC 1.5.1.3). Catalysed by dihydrofolate reductase: folA (ACJZU6_14465).
Dihydrofolate <=> Tetrahydrofolate. Tetrahydrofolate + NADP+ <=> Dihydrofolate + NADPH + H+ (R00939, EC 1.5.1.3). Catalysed by dihydrofolate reductase: folA.
5,10-Methenyltetrahydrofolate => Folinic acid. Folinic acid <=> 5,10-Methenyltetrahydrofolate + H2O (R02300, EC 2.1.2.10). Catalysed by glycine cleavage system T protein (aminomethyltransferase): gcvT.
5,10-Methenyltetrahydrofolate => Tetrahydrofolate. 5'-Phosphoribosylglycinamide + 5,10-Methenyltetrahydrofolate + H2O <=> 5'-Phosphoribosyl-N-formylglycinamide + Tetrahydrofolate (R04326, EC 2.1.2.2). Catalysed by phosphoribosylglycinamide formyltransferase 1: purN (ACJZU6_05010).
10-Formyltetrahydrofolate => Tetrahydrofolate. 10-Formyltetrahydrofolate + H2O <=> Formate + Tetrahydrofolate (R00944, EC 3.5.1.10). Catalysed by formyltetrahydrofolate deformylase: purU (ACJZU6_11540).
10-Formyltetrahydrofolate <=> Tetrahydrofolate. 10-Formyltetrahydrofolate + 5'-Phosphoribosylglycinamide <=> Tetrahydrofolate + 5'-Phosphoribosyl-N-formylglycinamide (R04325, EC 2.1.2.2). Catalysed by phosphoribosylglycinamide formyltransferase 1: purN.
10-Formyltetrahydrofolate <=> Tetrahydrofolate. 10-Formyltetrahydrofolate + 1-(5'-Phosphoribosyl)-5-amino-4-imidazolecarboxamide <=> Tetrahydrofolate + 1-(5'-Phosphoribosyl)-5-formamido-4-imidazolecarboxamide (R04560, EC 2.1.2.3). Catalysed by phosphoribosylaminoimidazolecarboxamide formyltransferase / IMP cyclohydrolase: purH (ACJZU6_00590).
Folate => Tetrahydrofolate. Tetrahydrofolate + 2 NAD+ <=> Folate + 2 NADH + 2 H+ (R00937, EC 1.5.1.3). Catalysed by dihydrofolate reductase: folA.
Folate => Tetrahydrofolate. Tetrahydrofolate + 2 NADP+ <=> Folate + 2 NADPH + 2 H+ (R00940, EC 1.5.1.3). Catalysed by dihydrofolate reductase: folA.
Folate <=> Dihydrofolate. Dihydrofolate + NAD+ <=> Folate + NADH + H+ (R02235, EC 1.5.1.3). Catalysed by dihydrofolate reductase: folA.
Folate <=> Dihydrofolate. Dihydrofolate + NADP+ <=> Folate + NADPH + H+ (R02236, EC 1.5.1.3). Catalysed by dihydrofolate reductase: folA.

Other genes on the map
gcvP (ACJZU6_20360): glycine cleavage system P protein (glycine dehydrogenase) [K00281; EC 1.4.4.2]
lpdA (ACJZU6_03665): dihydrolipoyl dehydrogenase [K00382; EC 1.8.1.4]
gcvH (ACJZU6_04100): glycine cleavage system H protein [K02437]
gcvH (ACJZU6_20355): glycine cleavage system H protein [K02437]

Modules complete in this genome
Glycine cleavage system (M00621)
